# Carbon fixation in photosynthetic organisms - Mycobacterium shigaense
KEGG pathway mshg00710
Organism: Mycobacterium shigaense (Prokaryotes > Bacteria > Actinomycetota > Mycobacterium)
Derived from the reference map by orthology, which does not show that the pathway is active here.
Class: Metabolism > Energy metabolism

## CAM (Crassulacean acid metabolism), dark (module M00168, complete in this genome)
Step 1: Phosphoenolpyruvate + CO2 => Oxaloacetate. Orthophosphate + Oxaloacetate <=> H2O + Phosphoenolpyruvate + CO2 (R00345, EC 4.1.1.31). Catalysed by phosphoenolpyruvate carboxylase: ppc (MSG_02114).
Step 2: Oxaloacetate => (S)-Malate. (S)-Malate + NAD+ <=> Oxaloacetate + NADH + H+ (R00342, EC 1.1.1.37). Catalysed by malate dehydrogenase: mdh (MSG_03761).

## Reductive pentose phosphate cycle (Calvin cycle) (module M00165, partly present)
Step 1: CO2 + D-Ribulose 1,5-bisphosphate => 3-Phospho-D-glycerate. Reaction R00024. No gene is listed for this step.
Step 2: 3-Phospho-D-glycerate => 3-Phospho-D-glyceroyl phosphate. ATP + 3-Phospho-D-glycerate <=> ADP + 3-Phospho-D-glyceroyl phosphate (R01512, EC 2.7.2.3). Catalysed by phosphoglycerate kinase: pgk (MSG_02111).
Step 3: 3-Phospho-D-glyceroyl phosphate => D-Glyceraldehyde 3-phosphate. D-Glyceraldehyde 3-phosphate + Orthophosphate + NAD+ <=> 3-Phospho-D-glyceroyl phosphate + NADH + H+ (R01061, EC 1.2.1.12). Catalysed by glyceraldehyde 3-phosphate dehydrogenase (phosphorylating): gap (MSG_02110).
Step 4: D-Glyceraldehyde 3-phosphate <=> Glycerone phosphate (R01015, EC 5.3.1.1). Catalysed by triosephosphate isomerase (TIM): tpiA (MSG_02112).
Step 5: D-Glyceraldehyde 3-phosphate + Glycerone phosphate => D-Fructose 1,6-bisphosphate. D-Fructose 1,6-bisphosphate <=> Glycerone phosphate + D-Glyceraldehyde 3-phosphate (R01068, EC 4.1.2.13). Catalysed by fructose-bisphosphate aldolase, class I: fda (MSG_00143); fructose-bisphosphate aldolase, class II: fba (MSG_00578).
Step 6: D-Fructose 1,6-bisphosphate => D-Fructose 6-phosphate. D-Fructose 1,6-bisphosphate + H2O <=> D-Fructose 6-phosphate + Orthophosphate (R00762, EC 3.1.3.11). Catalysed by fructose-1,6-bisphosphatase II: glpX (MSG_03926).
Step 7: D-Fructose 6-phosphate + D-Glyceraldehyde 3-phosphate <=> D-Erythrose 4-phosphate + D-Xylulose 5-phosphate (R01067, EC 2.2.1.1). Catalysed by transketolase: tkt (MSG_02123).
Step 8: D-Erythrose 4-phosphate + Glycerone phosphate => Sedoheptulose 1,7-bisphosphate. Sedoheptulose 1,7-bisphosphate <=> Glycerone phosphate + D-Erythrose 4-phosphate (R01829, EC 4.1.2.13). Catalysed by fructose-bisphosphate aldolase, class I: fda; fructose-bisphosphate aldolase, class II: fba.
Step 9: From the product of step 7: D-Erythrose 4-phosphate + D-Fructose 6-phosphate => Sedoheptulose 7-phosphate + D-Glyceraldehyde 3-phosphate. Sedoheptulose 7-phosphate + D-Glyceraldehyde 3-phosphate <=> D-Erythrose 4-phosphate + D-Fructose 6-phosphate (R08575, EC 2.2.1.2). Catalysed by transaldolase: tal (MSG_02122).
Step 10: From the product of step 8: Sedoheptulose 1,7-bisphosphate => Sedoheptulose 7-phosphate. Reaction R01845. No gene is listed for this step.
Step 11: Sedoheptulose 7-phosphate + D-Glyceraldehyde 3-phosphate <=> D-Ribose 5-phosphate + D-Xylulose 5-phosphate (R01641, EC 2.2.1.1). Catalysed by transketolase: tkt.
Step 12: D-Ribose 5-phosphate <=> D-Ribulose 5-phosphate (R01056, EC 5.3.1.6). Catalysed by ribose 5-phosphate isomerase B: rpiB (MSG_03469).
Step 13: From the product of step 11: D-Xylulose 5-phosphate => D-Ribulose 5-phosphate. D-Ribulose 5-phosphate <=> D-Xylulose 5-phosphate (R01529, EC 5.1.3.1). Catalysed by ribulose-phosphate 3-epimerase: rpe (MSG_02087).
Step 14: D-Ribulose 5-phosphate => D-Ribulose 1,5-bisphosphate. Reaction R01523. No gene is listed for this step.

## Further reactions
Pyruvate => Phosphoenolpyruvate. ATP + Pyruvate + Orthophosphate <=> AMP + Phosphoenolpyruvate + Diphosphate (R00206, EC 2.7.9.1). Catalysed by pyruvate, orthophosphate dikinase: ppdK (MSG_03887).

## Compounds on the reference map, across all species
H2O; CO2; Pyruvate; Oxaloacetate; L-Alanine; L-Aspartate; Phosphoenolpyruvate; D-Fructose 6-phosphate; Glycerone phosphate; D-Ribose 5-phosphate; D-Glyceraldehyde 3-phosphate; (S)-Malate; 3-Phospho-D-glycerate; D-Ribulose 5-phosphate; D-Xylulose 5-phosphate; 3-Phospho-D-glyceroyl phosphate; D-Erythrose 4-phosphate; D-Fructose 1,6-bisphosphate; Sedoheptulose 1,7-bisphosphate; D-Ribulose 1,5-bisphosphate; Sedoheptulose 7-phosphate

## Modules complete in this genome
CAM (Crassulacean acid metabolism), dark (M00168)

## Related pathways
Glycolysis / Gluconeogenesis; Phenylalanine, tyrosine and tryptophan biosynthesis; Glyoxylate and dicarboxylate metabolism; Other carbon fixation pathways
